Organism: Thiocapsa rosea. Proteins placed by automatic annotation (unreviewed entries).

Sub-pathway: formate from formaldehyde (H(4)MPT route)
Step 3 of 5: methenyltetrahydromethanopterin cyclohydrolase (EC 3.5.4.27). Genes: mch (BDD21_4667, A0A495VCN1)
  5,10-methenyl-5,6,7,8-tetrahydromethanopterin + H2O = N(5)-formyl-5,6,7,8-tetrahydromethanopterin + H(+) [RHEA:19053]
Step 4 of 5: formylmethanofuran--tetrahydromethanopterin N-formyltransferase (EC 2.3.1.101). Genes: ffsA (BDD21_4661, A0A495VCH8)
  N-formylmethanofuran + 5,6,7,8-tetrahydromethanopterin + H(+) = N(5)-formyl-5,6,7,8-tetrahydromethanopterin + methanofuran [RHEA:18061]

Pathway: formaldehyde degradation (one-carbon metabolism) in Thiocapsa rosea.
